Organism: Sporothrix schenckii ATCC 58251. Proteins placed by automatic annotation (unreviewed entries).

Sub-pathway: CDP-diacylglycerol from sn-glycerol 3-phosphate
Step 3 of 3: phosphatidate cytidylyltransferase (EC 2.7.7.41). Genes: HMPREF1624_03938 (U7PY40)
  a 1,2-diacyl-sn-glycero-3-phosphate + CTP + H(+) = a CDP-1,2-diacyl-sn-glycerol + diphosphate [RHEA:16229]

Not placed at a step:
Other members. Genes: HMPREF1624_05712 (U7PPI3)

Pathway: CDP-diacylglycerol biosynthesis (phospholipid metabolism) in Sporothrix schenckii ATCC 58251.
